# Pyruvate metabolism - Herpetosiphon aurantiacus
KEGG pathway hau00620
Organism: Herpetosiphon aurantiacus (Prokaryotes > Bacteria > Chloroflexota > Herpetosiphon)
The steps and any description are KEGG's general ones. This genome's genes are matched to them by orthology.
Class: Metabolism > Carbohydrate metabolism

Pyruvate oxidation, pyruvate => acetyl-CoA (module M00307, complete in this genome):
(1) Pyruvate + Thiamin diphosphate => 2-(alpha-Hydroxyethyl)thiamine diphosphate. Pyruvate + Thiamin diphosphate <=> 2-(alpha-Hydroxyethyl)thiamine diphosphate + CO2 (R00014, EC 1.2.4.1). Catalysed by pyruvate dehydrogenase E1 component subunit alpha: Haur_4634; pyruvate dehydrogenase E1 component subunit beta: Haur_4635.
(2) 2-(alpha-Hydroxyethyl)thiamine diphosphate + Enzyme N6-(lipoyl)lysine <=> [Dihydrolipoyllysine-residue acetyltransferase] S-acetyldihydrolipoyllysine + Thiamin diphosphate (R03270, EC 1.2.4.1). Catalysed by pyruvate dehydrogenase E1 component subunit alpha: Haur_4634; pyruvate dehydrogenase E1 component subunit beta: Haur_4635.
(3) [Dihydrolipoyllysine-residue acetyltransferase] S-acetyldihydrolipoyllysine <=> Acetyl-CoA + Enzyme N6-(dihydrolipoyl)lysine. Acetyl-CoA + Enzyme N6-(dihydrolipoyl)lysine <=> CoA + [Dihydrolipoyllysine-residue acetyltransferase] S-acetyldihydrolipoyllysine (R02569, EC 2.3.1.12). Catalysed by pyruvate dehydrogenase E2 component (dihydrolipoyllysine-residue acetyltransferase): Haur_4636.
- Alternative to steps 1-3: Pyruvate => Acetyl-CoA. Pyruvate + CoA + NAD+ <=> Acetyl-CoA + CO2 + NADH + H+ (R00209, EC 1.2.1.104). Catalysed by pyruvate dehydrogenase E1 component subunit alpha: Haur_4634; pyruvate dehydrogenase E1 component subunit beta: Haur_4635; dihydrolipoyl dehydrogenase: Haur_4513; pyruvate dehydrogenase E2 component (dihydrolipoyllysine-residue acetyltransferase): Haur_4636. Alternatively: 2 Reduced ferredoxin + Acetyl-CoA + CO2 + 2 H+ <=> 2 Oxidized ferredoxin + Pyruvate + CoA (R01196, EC 1.2.7.11). Catalysed by 2-oxoglutarate/2-oxoacid ferredoxin oxidoreductase subunit alpha: Haur_0037; 2-oxoglutarate/2-oxoacid ferredoxin oxidoreductase subunit beta: Haur_0038.
(4) Enzyme N6-(dihydrolipoyl)lysine <=> Enzyme N6-(lipoyl)lysine. Enzyme N6-(dihydrolipoyl)lysine + NAD+ <=> Enzyme N6-(lipoyl)lysine + NADH + H+ (R07618, EC 1.8.1.4). Catalysed by dihydrolipoyl dehydrogenase: Haur_4513.

CAM (Crassulacean acid metabolism), dark (module M00168, complete in this genome):
(1) Phosphoenolpyruvate + CO2 => Oxaloacetate. Orthophosphate + Oxaloacetate <=> H2O + Phosphoenolpyruvate + CO2 (R00345, EC 4.1.1.31). Catalysed by phosphoenolpyruvate carboxylase: Haur_0808, Haur_4237.
(2) Oxaloacetate <=> (S)-Malate. (S)-Malate + NAD+ <=> Oxaloacetate + NADH + H+ (R00342, EC 1.1.1.37). Catalysed by malate dehydrogenase: Haur_4206.

Further reactions:
- Phosphoenolpyruvate => Pyruvate. ATP + Pyruvate <=> ADP + Phosphoenolpyruvate (R00200, EC 2.7.1.40). Catalysed by pyruvate kinase: Haur_2602.
- Acetyl phosphate => Acetate. Acetyl phosphate + H2O <=> Acetate + Orthophosphate (R00317, EC 3.6.1.7). Catalysed by acylphosphatase: Haur_3443.
- Acetate <=> Acetyl-CoA. ATP + Acetate + CoA <=> ADP + Acetyl-CoA + Orthophosphate (R00229, EC 6.2.1.13). Catalysed by acetate---CoA ligase (ADP-forming): Haur_3750.
- Acetate <=> Acetyl adenylate. ATP + Acetate <=> Diphosphate + Acetyl adenylate (R00316, EC 6.2.1.1). Catalysed by acetyl-CoA synthetase: Haur_1000.
- Acetyl adenylate <=> Acetyl-CoA. Acetyl adenylate + CoA <=> AMP + Acetyl-CoA (R00236, EC 6.2.1.1). Catalysed by acetyl-CoA synthetase: Haur_1000.
- Acetyl-CoA => Acetoacetyl-CoA. 2 Acetyl-CoA <=> CoA + Acetoacetyl-CoA (R00238, EC 2.3.1.9). Catalysed by acetyl-CoA C-acetyltransferase: Haur_0522, Haur_3870.
- Acetyl-CoA => (R)-2-Hydroxybutane-1,2,4-tricarboxylate. Acetyl-CoA + H2O + 2-Oxoglutarate <=> (R)-2-Hydroxybutane-1,2,4-tricarboxylate + CoA (R00271, EC 2.3.3.14). Catalysed by homocitrate synthase: Haur_3301.
- Acetyl-CoA => (S)-Malate. (S)-Malate + CoA <=> Acetyl-CoA + H2O + Glyoxylate (R00472, EC 2.3.3.9). Catalysed by malate synthase: Haur_1016.
- Acetyl-CoA => Malonyl-CoA. ATP + Acetyl-CoA + HCO3- <=> ADP + Orthophosphate + Malonyl-CoA (R00742, EC 6.4.1.2). Catalysed by acetyl-CoA carboxylase, biotin carboxylase subunit: Haur_0749; acetyl-CoA carboxylase carboxyl transferase subunit alpha: Haur_3538; acetyl-CoA carboxylase carboxyl transferase subunit beta: Haur_3537; acetyl-CoA carboxylase biotin carboxyl carrier protein: Haur_4727; acetyl-CoA/propionyl-CoA/long-chain acyl-CoA carboxylase, biotin carboxylase, biotin carboxyl carrier protein: Haur_4207.
- Acetyl-CoA => alpha-Isopropylmalate. alpha-Isopropylmalate + CoA <=> Acetyl-CoA + 3-Methyl-2-oxobutanoic acid + H2O (R01213, EC 2.3.3.13). Catalysed by 2-isopropylmalate synthase: Haur_4444, Haur_4446.
- Oxaloacetate <=> Phosphoenolpyruvate. ATP + Oxaloacetate <=> ADP + Phosphoenolpyruvate + CO2 (R00341, EC 4.1.1.49). Catalysed by phosphoenolpyruvate carboxykinase (ATP): Haur_4076.
- Phosphoenolpyruvate => Pyruvate. Nucleoside triphosphate + Pyruvate <=> NDP + Phosphoenolpyruvate (R02320, EC 2.7.1.40). Catalysed by pyruvate kinase: Haur_2602.
- Oxaloacetate <=> Phosphoenolpyruvate. GTP + Oxaloacetate <=> GDP + Phosphoenolpyruvate + CO2 (R00431, EC 4.1.1.32). Catalysed by phosphoenolpyruvate carboxykinase (GTP): Haur_0429.
- Oxaloacetate <=> Phosphoenolpyruvate. ITP + Oxaloacetate <=> IDP + Phosphoenolpyruvate + CO2 (R00726, EC 4.1.1.32). Catalysed by phosphoenolpyruvate carboxykinase (GTP): Haur_0429.
- (S)-Malate <=> Fumarate. (S)-Malate <=> Fumarate + H2O (R01082, EC 4.2.1.2). Catalysed by fumarate hydratase, class II: Haur_4762.
- Ethanol <=> Acetaldehyde. Ethanol + NADP+ <=> Acetaldehyde + NADPH + H+ (R00746, EC 1.1.1.2). Catalysed by alcohol dehydrogenase (NADP+): Haur_2951.
- Acetaldehyde <=> Acetate. Acetaldehyde + NAD+ + H2O <=> Acetate + NADH + H+ (R00710, EC 1.2.1.3). Catalysed by aldehyde dehydrogenase (NAD+): Haur_2524, Haur_3788, Haur_3794.
- Acetaldehyde <=> Acetate. Acetaldehyde + NADP+ + H2O <=> Acetate + NADPH + H+ (R00711, EC 1.2.1.-). Catalysed by aldehyde dehydrogenase: Haur_1159.
- (R)-S-Lactoylglutathione => (R)-Lactate. (R)-S-Lactoylglutathione + H2O <=> Glutathione + (R)-Lactate (R01736, EC 3.1.2.6). Catalysed by hydroxyacylglutathione hydrolase: Haur_3706.

Compounds on the reference map, across all species:
Pyruvate; Acetyl-CoA; Acetate; Oxaloacetate; Succinate; Formate; Thiamin diphosphate; Phosphoenolpyruvate; Malonyl-CoA; Acetaldehyde; Fumarate; (S)-Malate; (S)-Lactate; Acetyl phosphate; (R)-Lactate; Acetoacetyl-CoA; (S)-Lactaldehyde; Ethanol; Methylglyoxal; (R)-Lactaldehyde; (R)-2-Hydroxybutane-1,2,4-tricarboxylate; (R)-2-Ethylmalate; alpha-Isopropylmalate; Acetylenedicarboxylate; (R)-S-Lactoylglutathione; 2-Hydroxyethylenedicarboxylate; 2-(alpha-Hydroxyethyl)thiamine diphosphate; Acetyl adenylate; 2-Propylmalate; Enzyme N6-(lipoyl)lysine; Enzyme N6-(dihydrolipoyl)lysine; [Dihydrolipoyllysine-residue acetyltransferase] S-acetyldihydrolipoyllysine

Modules complete in this genome:
- CAM (Crassulacean acid metabolism), dark (M00168)
- Pyruvate oxidation, pyruvate => acetyl-CoA (M00307)

Related pathways:
- Glycolysis / Gluconeogenesis; Citrate cycle (TCA cycle); Fatty acid biosynthesis; Alanine, aspartate and glutamate metabolism; Glycine, serine and threonine metabolism; Valine, leucine and isoleucine biosynthesis; Lysine biosynthesis; Glyoxylate and dicarboxylate metabolism; Propanoate metabolism; Butanoate metabolism; Nicotinate and nicotinamide metabolism; Biosynthesis of enediyne antibiotics
